Organism: [Clostridium] leptum DSM 753. Proteins placed by automatic annotation (unreviewed entries).

Sub-pathway: glycine from L-serine
Step 1 of 1: glycine hydroxymethyltransferase (EC 2.1.2.1). Genes: glyA (CH238_01375, A7VXD5)
  (6R)-5,10-methylene-5,6,7,8-tetrahydrofolate + glycine + H2O = (6S)-5,6,7,8-tetrahydrofolate + L-serine [RHEA:15481]

Pathway: glycine biosynthesis (amino-acid biosynthesis) in [Clostridium] leptum DSM 753.
